Organism: Jinshanibacter zhutongyuii CF-458, genome GCF_004295645.1 (Gammaproteobacteria); 8 of 9 orthologous groups of one pathway present.

- FolE, GTP cyclohydrolase I (COG0302; EC 3.5.4.16): EKN56_RS09925 (WP_130591633.1, 223 aa)
  GTP + H2O = 7,8-dihydroneopterin 3'-triphosphate + formate + H(+)
- NIF3, GTP cyclohydrolase II (COG0327; EC 3.5.4.16): EKN56_RS10705 (WP_130591778.1, 252 aa)
  GTP + H2O = 7,8-dihydroneopterin 3'-triphosphate + formate + H(+)
- PhoA, Alkaline phosphatase (COG1785; EC 3.1.3.1): EKN56_RS06085 (WP_130590986.1, 584 aa)
  a phosphate monoester + H2O = an alcohol + phosphate
- FolB, Dihydroneopterin aldolase (COG1539; EC 4.1.2.25): EKN56_RS15540 (WP_130592625.1, 119 aa)
  7,8-dihydroneopterin = 6-hydroxymethyl-7,8-dihydropterin + glycolaldehyde
- FolK, 7,8-dihydro-6-hydroxymethylpterin-pyrophosphokinase (COG0801; EC 2.7.6.3): EKN56_RS17375 (WP_130593764.1, 162 aa)
  6-hydroxymethyl-7,8-dihydropterin + ATP = (7,8-dihydropterin-6-yl)methyl diphosphate + AMP + H(+)
- FolP, Dihydropteroate synthase (COG0294; EC 2.5.1.15): EKN56_RS01920 (WP_130590262.1, 277 aa)
  (7,8-dihydropterin-6-yl)methyl diphosphate + 4-aminobenzoate = 7,8-dihydropteroate + diphosphate
- FolC, Folylpolyglutamate synthase/Dihydrofolate synthase (COG0285; EC 6.3.2.12;EC 6.3.2.17): EKN56_RS06170 (WP_130590999.1, 426 aa)
  7,8-dihydropteroate + L-glutamate + ATP = 7,8-dihydrofolate + ADP + phosphate + H(+); (6S)-5,6,7,8-tetrahydrofolyl-(gamma-L-Glu)(n) + L-glutamate + ATP = (6S)-5,6,7,8-tetrahydrofolyl-(gamma-L-Glu)(n+1) + ADP + phosphate + H(+)
- FolA, Dihydrofolate reductase (COG0262; EC 1.5.1.3): EKN56_RS14125 (WP_130592370.1, 161 aa)
  (6S)-5,6,7,8-tetrahydrofolate + NADP(+) = 7,8-dihydrofolate + NADPH + H(+)
Not found in this genome: FolE2 (COG1469)

Pathway or system: Folate biosynthesis.
